Pathway: ABC transporters - Alterisphingorhabdus coralli
KEGG pathway acoa02010
Organism: Alterisphingorhabdus coralli (Prokaryotes > Bacteria > Alphaproteobacteria > Alterisphingorhabdus)
Projected from a reference pathway through KEGG orthologs, so not all of it need apply to this organism.
Only part of this genome's gene assignments is listed here.
Class: Environmental Information Processing > Membrane transport

[Interactions and regulation (reference wiring, genes placed by orthology)]
  Orthophosphate is linked to the complex of pstA + pstC (relation type not given).
  Lipopolysaccharide is linked to the complex of lptB + lptG + lptF (relation type not given).
  Heme is linked to ccmA (relation type not given).
  Oligopeptide is linked to RB602_03675 [oppC] (relation type not given).

[Genes]
  pstC (RB602_10260): phosphate transport system permease protein [K02037]
  pstA (RB602_10265): phosphate transport system permease protein [K02038]
  ccmA (RB602_05315): heme exporter protein A [K02193; EC 7.6.2.5]
  lptB (RB602_00200): lipopolysaccharide export system ATP-binding protein [K06861; EC 7.5.2.5]
  lptF (RB602_03055): lipopolysaccharide export system permease protein [K07091]
  ftsE (RB602_01595): cell division transport system ATP-binding protein [K09812]
  lptG (RB602_03050): lipopolysaccharide export system permease protein [K11720]
  RB602_03675: ABC transporter permease subunit [K15582]
